MapMan bin: Lipid metabolism > sphingolipid biosynthesis > ceramide synthase (LOH)
Species: Cenchrus purpureus
Database: MapMan bin assignment (PLAZA 5.0)
Identifier: 5.4.6
Parent bin: Lipid metabolism > sphingolipid biosynthesis

Genes assigned to this bin (8):
GWHGAORA008265, GWHGAORA024165, GWHGAORA025124, GWHGAORA027035, GWHGAORA055386, GWHGAORA059608, GWHGAORA060594, GWHGAORA063785
